1-deoxy-D-xylulose 5-phosphate biosynthesis in Psychrobacter piscatorii

Class: Metabolic intermediate biosynthesis. Proteins placed by automatic annotation (unreviewed entries).

Sub-pathway: 1-deoxy-D-xylulose 5-phosphate from D-glyceraldehyde 3-phosphate and pyruvate
Step 1 of 1: 1-deoxy-D-xylulose-5-phosphate synthase (EC 2.2.1.7). Genes: dxs (AS194_02770, A0A0T6DNY8)
  D-glyceraldehyde 3-phosphate + pyruvate + H(+) = 1-deoxy-D-xylulose 5-phosphate + CO2 [RHEA:12605]
